Receptor: Pag.B17G001542.1.v3.1
Organism: Populus alba x Populus glandulosa

Ligands in cell-cell communication lists:
- Pag.A01G001720.5.v3.1: listed by PlantPhoneDB; from orthologs